MapMan bin: Enzyme classification > EC_1 oxidoreductases > EC_1.4 oxidoreductase acting on CH-NH2 group of donor
Species: Prasinoderma coloniale
Database: MapMan bin assignment (PLAZA 5.0)
Identifier: 50.1.4
Parent bin: Enzyme classification > EC_1 oxidoreductases

Genes assigned to this bin (1):
- PRCOL_00002561
